Nitrate reduction (assimilation) in Marinomonas hwangdonensis

Class: Nitrogen metabolism. Proteins placed by automatic annotation (unreviewed entries).

Other members. Genes: EBI00_08640 (A0A3M8Q4G1)
